TCA cycle in Rhodococcus corynebacterioides NBRC 14404
Subsystem of EMBL GEMs Rhodococcus corynebacterioides NBRC 14404, a genome-scale metabolic model of Rhodococcus corynebacterioides NBRC 14404. It holds 3 reactions and 6 genes.
The model file names no subsystems; reactions are grouped by the subsystem or pathway that their identifiers have in BiGG, VMH, KEGG or MetaCyc, so a group may be only a fragment of its pathway.

1. Pyruvate carboxylase (PC), EC 6.4.1.1
   ATP + Bicarbonate + Pyruvate -> ADP + H+ + Oxaloacetate + Phosphate  (cytosol)
   Genes: RC2_RS15040 or dut or RC2_RS10115

2. Pyruvate dehydrogenase (dihydrolipoamide dehydrogenase) reversible (PDHcr), EC 1.8.1.4
   Nicotinamide adenine dinucleotide + Dihydrolipoamide -> H+ + Nicotinamide adenine dinucleotide - reduced + Lipoamide  (cytosol)
   Genes: lpdA or (RC2_RS15430 and RC2_RS03070)

3. Oxoglutarate dehydrogenase (lipoamide) (AKGDa), EC 1.2.4.2
   2-Oxoglutarate + H+ + Lipoamide <-> CO2 + S Succinyldihydrolipoamide  (cytosol)

Genes: RC2_RS15040, dut, RC2_RS10115, lpdA, RC2_RS15430, RC2_RS03070